Pantothenate and CoA biosynthesis - Borreliella valaisiana
KEGG pathway bvt00770
Organism: Borreliella valaisiana (Prokaryotes > Bacteria > Spirochaetota > Borreliella)
Projected from a reference pathway through KEGG orthologs, so not all of it need apply to this organism.
Class: Metabolism > Metabolism of cofactors and vitamins

Coenzyme A biosynthesis, pantothenate => CoA (module M00120, complete in this genome)
1. Pantothenate => D-4'-Phosphopantothenate. ATP + Pantothenate <=> ADP + D-4'-Phosphopantothenate (R03018, EC 2.7.1.33). Catalysed by type III pantothenate kinase: P613_02665.
2. D-4'-Phosphopantothenate => (R)-4'-Phosphopantothenoyl-L-cysteine. CTP + D-4'-Phosphopantothenate + L-Cysteine <=> CMP + Diphosphate + (R)-4'-Phosphopantothenoyl-L-cysteine (R04231, EC 6.3.2.5). Catalysed by phosphopantothenoylcysteine decarboxylase / phosphopantothenate---cysteine ligase: P613_04165.
3. (R)-4'-Phosphopantothenoyl-L-cysteine => Pantetheine 4'-phosphate. (R)-4'-Phosphopantothenoyl-L-cysteine <=> Pantetheine 4'-phosphate + CO2 (R03269, EC 4.1.1.36). Catalysed by phosphopantothenoylcysteine decarboxylase / phosphopantothenate---cysteine ligase: P613_04165.
4. Pantetheine 4'-phosphate <=> Dephospho-CoA. ATP + Pantetheine 4'-phosphate <=> Diphosphate + Dephospho-CoA (R03035, EC 2.7.7.3). Catalysed by pantetheine-phosphate adenylyltransferase: P613_03585.
5. Dephospho-CoA => CoA. ATP + Dephospho-CoA <=> ADP + CoA (R00130, EC 2.7.1.24). Catalysed by dephospho-CoA kinase: P613_02770.

Further reactions
CoA + Apo-[acyl-carrier protein] => Acyl-carrier protein + Adenosine 3',5'-bisphosphate. CoA + Apo-[acyl-carrier protein] <=> Adenosine 3',5'-bisphosphate + Acyl-carrier protein (R01625, EC 2.7.8.7). Catalysed by holo-[acyl-carrier protein] synthase: P613_00050.
Pantetheine => Pantetheine 4'-phosphate. ATP + Pantetheine <=> ADP + Pantetheine 4'-phosphate (R02971, EC 2.7.1.33). Catalysed by type III pantothenate kinase: P613_02665.
N-((R)-Pantothenoyl)-L-cysteine => (R)-4'-Phosphopantothenoyl-L-cysteine. ATP + N-((R)-Pantothenoyl)-L-cysteine <=> ADP + (R)-4'-Phosphopantothenoyl-L-cysteine (R04391, EC 2.7.1.33). Catalysed by type III pantothenate kinase: P613_02665.

Modules complete in this genome
Coenzyme A biosynthesis, pantothenate => CoA (M00120)
